Pathway: Glycerolipid metabolism - Ectopseudomonas composti ODT-54
KEGG pathway ecop00561
Organism: Ectopseudomonas composti ODT-54
The steps and any description are KEGG's general ones. This genome's genes are matched to them by orthology.
Only part of this genome's gene assignments is listed here.
Class: Metabolism > Lipid metabolism

Reactions:
sn-Glycerol 3-phosphate => 1-Acyl-sn-glycerol 3-phosphate. sn-Glycerol 3-phosphate + Acyl-CoA <=> 1-Acyl-sn-glycerol 3-phosphate + CoA (R00851, EC 2.3.1.15). Catalysed by glycerol-3-phosphate O-acyltransferase: plsB (L0Y47_16840).
Glycerol => sn-Glycerol 3-phosphate. ATP + Glycerol <=> ADP + sn-Glycerol 3-phosphate (R00847, EC 2.7.1.30). Catalysed by glycerol kinase: glpK (L0Y47_18510).
